Pathway: Adherens junction - Trichechus manatus latirostris (Florida manatee)
KEGG pathway tmu04520
Organism: Trichechus manatus latirostris (Florida manatee) (Eukaryotes > Animals > Mammals > other Eutheria)
Genes are placed on KEGG's reference pathway by orthology. The organism may not use every step.
Class: Cellular Processes > Cellular community - eukaryotes

Cell-cell adherens junctions (AJs), the most common type of intercellular adhesions, are important for maintaining tissue architecture and cell polarity and can limit cell movement and proliferation. At AJs, E-cadherin serves as an essential cell adhesion molecules (CAMs). The cytoplasmic tail binds beta-catenin, which in turn binds alpha-catenin. Alpha-catenin is associated with F-actin bundles directly and indirectly. The integrity of the cadherin-catenin complex is negatively regulated by phosphorylation of beta-catenin by receptor tyrosine kinases (RTKs) and cytoplasmic tyrosine kinases (Fer, Fyn, Yes, and Src), which leads to dissociation of the cadherin-catenin complex. Integrity of this complex is positively regulated by beta -catenin phosphorylation by casein kinase II, and dephosphorylation by protein tyrosine phosphatases. Changes in the phosphorylation state of beta-catenin affect cell-cell adhesion, cell migration and the level of signaling beta-catenin. Wnt signaling acts as a positive regulator of beta-catenin by inhibiting beta-catenin degradation, which stabilizes beta-catenin, and causes its accumulation. Cadherin may acts as a negative regulator of signaling beta-catenin as it binds beta-catenin at the cell surface and thereby sequesters it from the nucleus. Nectins also function as CAMs at AJs, but are more highly concentrated at AJs than E-cadherin. Nectins transduce signals through Cdc42 and Rac, which reorganize the actin cytoskeleton, regulate the formation of AJs, and strengthen cell-cell adhesion.

Interactions and regulation (reference wiring, genes placed by orthology)
- NECTIN1 group (NECTIN1, NECTIN2, NECTIN3, NECTIN4) binds NECTIN1 group.
- NECTIN1 group activates PARD3.
- NECTIN1 group acts indirectly on SRC.
- SRC activates FARP2 by phosphorylation.
- SRC acts indirectly on RAC1/RAC2/RAC3.
- FARP2 activates CDC42.
- CDC42 activates WASL, WAS and IQGAP1.
- CDC42 acts indirectly on RAC1/RAC2/RAC3.
- WASL activates ACTG1/ACTB.
- ACTG1/ACTB binds ACTN4/ACTN1, VCL, TJP1 and CTNNA3/CTNNA2/CTNNA1.
- ACTN4/ACTN1 binds LMO7 and SSX2IP.
- LMO7 binds AFDN.
- AFDN binds NECTIN1 group.
- AFDN activates ACTG1/ACTB.
- SSX2IP binds AFDN.
- CTNNA3/CTNNA2/CTNNA1 binds ACTN4/ACTN1, VCL and CTNNB1.
- VCL binds SORBS1.
- SORBS1 binds AFDN.
- WAS activates ACTG1/ACTB.
- IQGAP1 activates ACTG1/ACTB.
- RAC1/RAC2/RAC3 activates IQGAP1 and the complex of WASF2/WASF1/WASF3 + BAIAP2.
- The complex of WASF2/WASF1/WASF3 + BAIAP2 activates ACTG1/ACTB.
- CTNND1 activates RAC1 group (RAC1, CDC42, RAC2, RAC3).
- RAC1 group inhibits IQGAP1.
- ACP1 activates CTNNB1 by dephosphorylation.
- PTPRM activates CTNNB1 and CTNND1 by dephosphorylation.
- CDH1 binds CDH1 and CTNNB1.
- CSNK2A2/CSNK2A1/CSNK2B activates CTNNB1 by phosphorylation.
- RHOA activates ACTG1/ACTB.
- PTPRB activates CTNNB1 by dephosphorylation.
- PTPRF activates CTNNB1 by dephosphorylation.
- PTPN1 activates CTNNB1 by dephosphorylation.
- PTPN6 activates CTNND1 by dephosphorylation.
- 101340933 [PTPRJ] activates CTNND1 by dephosphorylation.
- CTNND1 inhibits RHOA.
- TCF7 group (TCF7, TCF7L1, TCF7L2, LEF1) binds CTNNB1.
- 101355333 [IGF1R] inhibits CTNNB1 by phosphorylation.
- CTNNB1 activates CTNNB1.
- CDH1 dissociates from CDH1 and CTNNB1.
- IQGAP1 inhibits CTNNB1.
- SRC inhibits CTNNB1 by phosphorylation.
- YES1 inhibits CTNND1 by phosphorylation.
- YES1 activates FYN and FER by phosphorylation.
- FER inhibits CTNNB1 and CTNND1 by phosphorylation.
- FYN inhibits CTNNB1 and CTNND1 by phosphorylation.
- CTNNA3/CTNNA2/CTNNA1 dissociates from CTNNB1 and ACTG1/ACTB.
- CTNNA3/CTNNA2/CTNNA1 binds TJP1 and AFDN.
- ACTG1/ACTB binds AFDN.
- CDH5 binds CDH5.
- CDH5 binds CTNNB1.
- CTNNB1 binds CCM2.
- CCM2 binds PDCD10 and SMURF2/SMURF1.
- SMURF2/SMURF1 inhibits RHOA by ubiquitination.
- RHOA activates ROCK2.
- ROCK2 activates MYL2 group (MYL2, MYL5, MYL7, MYL9, MYL10, MYL11, 101349753 [MYL12]) by phosphorylation.
- MET inhibits CTNND1 and CTNNB1 by phosphorylation.
- EGFR/ERBB2 inhibits CTNND1 and CTNNB1 by phosphorylation.
- EGFR/ERBB2 acts indirectly on MAPK3/MAPK1.
- MAPK3/MAPK1 acts indirectly on SNAI2.
- FGFR1 acts indirectly on SNAI1.
- TGFBR2/TGFBR1 acts indirectly on SNAI1 and the complex of SMAD4 + SMAD3.
- HEG1 binds KRIT1.
- KRIT1 binds CCM2 and RAP1A/RAP1B.
- RAP1A/RAP1B binds the complex of RASIP1 + RADIL.
- ARHGAP29 binds RASIP1.
- ARHGAP29 inhibits RHOA.
- RASIP1 binds the complex of RASIP1 + RADIL.
- MAP3K7 activates NLK by phosphorylation.

Genes
- FYN (101340362): tyrosine-protein kinase Fyn isoform X2 [K05703; EC 2.7.10.2]
- WASF2 (101340374): WAS protein family, member 2 [K05748]
- NLK (101340490): nemo like kinase [K04468; EC 2.7.11.24]
- NECTIN1 (101340491): poliovirus receptor-related protein 1 [K06081]
- MAPK3 (101340589): mitogen-activated protein kinase 1/3 [K04371; EC 2.7.11.24]
- 101340933: receptor-type tyrosine-protein phosphatase eta [K05698; EC 3.1.3.48]
- ACP1 (101340957): low molecular weight phosphotyrosine protein phosphatase [K14394; EC 3.1.3.2, 3.1.3.48]
- CTNND1 (101341448): catenin (cadherin-associated protein), delta 1 [K05690]
- PTPRF (101341552): receptor-type tyrosine-protein phosphatase F [K05695; EC 3.1.3.48]
- TCF7L1 (101341696): transcription factor 7-like 1 [K04490]
- FGFR1 (101342270): fibroblast growth factor receptor 1 [K04362; EC 2.7.10.1]
- SRC (101342555): proto-oncogene tyrosine-protein kinase Src [K05704; EC 2.7.10.2]
- YES1 (101342971): tyrosine-protein kinase Yes [K05705; EC 2.7.10.2]
- MYL5 (101343534): myosin regulatory light chain 5 [K12753]
- PTPRM (101343634): receptor-type tyrosine-protein phosphatase mu [K05693; EC 3.1.3.48]
- CTNNA3 (101343640): catenin alpha [K05691]
- CREBBP (101344282): CREB-binding protein [K04498; EC 2.3.1.48]
- ACTG1 (101344372): actin, cytoplasmic 2 [K05692]
- FER (101344786): tyrosine-protein kinase Fer isoform X13 [K08889; EC 2.7.10.2]
- SMAD3 (101344857): mothers against decapentaplegic homolog 3 [K23605]
- HEG1 (101345023): protein HEG [K24472]
- BAIAP2 (101345102): brain-specific angiogenesis inhibitor 1-associated protein 2 isoform X1 [K05627]
- LEF1 (101345125): lymphoid enhancer-binding factor 1 isoform X2 [K04492]
- CSNK2B (101345345): casein kinase II subunit beta [K03115]
- TCF7L2 (101345532): transcription factor 7-like 2 isoform X1 [K04491]
- WASF3 (101345576): WAS protein family, member 3 [K06083]
- MET (101345595): proto-oncogene tyrosine-protein kinase Met [K05099; EC 2.7.10.1]
- SNAI2 (101345704): zinc finger protein SNAI2 [K05706]
- SSX2IP (101345838): synovial sarcoma, X breakpoint 2 interacting protein [K06085]
- SNAI1 (101345851): zinc finger protein SNAI1 [K05707]
- ROCK2 (101345959): Rho-associated protein kinase 2 [K17388; EC 2.7.11.39]
- MAP3K7 (101346094): mitogen-activated protein kinase kinase kinase 7 [K04427; EC 2.7.11.25]
- MYL9 (101346277): myosin regulatory light chain 9 [K12755]
- MYL7 (101346602): myosin regulatory light chain 7 [K12754]
- SORBS1 (101347560): sorbin and SH3 domain containing protein 1 [K06086]
- ARHGAP29 (101347760): rho GTPase-activating protein 29 [K20644]
- RAP1B (101348129): Ras-related protein Rap-1B [K07836]
- WAS (101348260): wiskott-Aldrich syndrome protein isoform X2 [K05747]
- NECTIN3 (101348772): poliovirus receptor-related protein 3 [K06592]
- MYL10 (101348970): myosin regulatory light chain 10 [K12756]
- MYL11 (101348975): fast skeletal myosin light chain 2 [K12758]
- CSNK2A2 (101349005): casein kinase II subunit alpha [K03097; EC 2.7.11.1]
- NECTIN2 (101349417): poliovirus receptor-related protein 2 [K06531]
- CCM2 (101349575): cerebral cavernous malformations 2 [K26416]
- EP300 (101349614): histone acetyltransferase p300 [K04498; EC 2.3.1.48]
- 101349753: myosin regulatory light chain 12 [K12757]
- KRIT1 (101349760): Krev interaction trapped protein 1 [K17705]
- PDCD10 (101349903): programmed cell death protein 10 [K18269]
- TJP1 (101350122): tight junction protein 1 [K05701]
- VCL (101350153): vinculin [K05700]
- CDH1 (101350182): cadherin 1, type 1, E-cadherin [K05689]
- CSNK2A1 (101350263): casein kinase II subunit alpha [K03097; EC 2.7.11.1]
- FARP2 (101350748): FERM, RhoGEF and pleckstrin domain protein 2 [K06082]
- TCF7 (101350837): LOW QUALITY PROTEIN: transcription factor 7 [K02620]
- SMURF2 (101351406): E3 ubiquitin-protein ligase SMURF2 isoform X1 [K04678; EC 2.3.2.26]
- SMURF1 (101351693): E3 ubiquitin-protein ligase SMURF1 isoform X2 [K04678; EC 2.3.2.26]
- MYL2 (101351770): myosin regulatory light chain 2 [K10351]
- ACTN4 (101351810): alpha-actinin-4 [K05699]
- NECTIN4 (101351827): poliovirus receptor-related 4 [K06593]
- CTNNB1 (101351897): catenin beta 1 [K02105]
- PTPRB (101352662): receptor-type tyrosine-protein phosphatase beta [K05694; EC 3.1.3.48]
- RAP1A (101352801): Ras-related protein Rap-1A [K04353]
- TGFBR2 (101354258): TGF-beta receptor type-2 [K04388; EC 2.7.11.30]
- ERBB2 (101354844): receptor tyrosine-protein kinase erbB-2 [K05083; EC 2.7.10.1]
- 101355333: insulin-like growth factor 1 receptor [K05087; EC 2.7.10.1]
- RAC2 (101355428): Ras-related C3 botulinum toxin substrate 2 [K07860]
- PARD3 (101355481): partitioning defective protein 3 [K04237]
- RAC1 (101356054): ras-related C3 botulinum toxin substrate 1 [K04392]
- IQGAP1 (101356521): Ras GTPase-activating-like protein IQGAP1 [K16848]
- EGFR (101356822): epidermal growth factor receptor [K04361; EC 2.7.10.1]
- RHOA (101356840): transforming protein RhoA [K04513]
- RASIP1 (101356980): Ras-interacting protein 1 [K26417]
- LMO7 (101357105): F-box protein 20 [K06084]
- CDH5 (101357691): cadherin 5, type 2, VE-cadherin [K06533]
- PTPN6 (101358096): tyrosine-protein phosphatase non-receptor type 6 [K05697; EC 3.1.3.48]
- ACTB (101358156): actin, cytoplasmic 1 [K05692]
- WASF1 (101358300): WAS protein family, member 1 [K05753]
- PTPN1 (101358370): tyrosine-protein phosphatase non-receptor type 1 [K05696; EC 3.1.3.48]
- MAPK1 (101358526): mitogen-activated protein kinase 1/3 [K04371; EC 2.7.11.24]
- SMAD4 (101358763): mothers against decapentaplegic homolog 4 [K04501]
- ACTN1 (101359687): alpha-actinin-1 isoform X3 [K05699]
- TGFBR1 (101359953): TGF-beta receptor type-1 [K04674; EC 2.7.11.30]
- RADIL (101360073): Ras-associating and dilute domain-containing protein [K26418]
- RAC3 (101360313): Ras-related C3 botulinum toxin substrate 3 [K07861]
- INSR (101360415): insulin receptor [K04527; EC 2.7.10.1]
- CTNNA2 (101360973): catenin alpha [K05691]
- AFDN (101361049): afadin [K05702]
- CTNNA1 (101361370): catenin alpha [K05691]
- WASL (101361555): neural Wiskott-Aldrich syndrome protein [K23612]
- CDC42 (101361943): cell division control protein 42 homolog isoform X1 [K04393]

Related pathways
- MAPK signaling pathway; Cytokine-cytokine receptor interaction; Wnt signaling pathway; TGF-beta signaling pathway; Tight junction; Regulation of actin cytoskeleton
